RNA biosynthesis > RNA polymerase I-dependent transcription > transcription termination factor (TTF1)
Acer truncatum, MapMan bin assignment (PLAZA 5.0)

Identifier: 15.2.6
Parent bin: RNA biosynthesis > RNA polymerase I-dependent transcription

Genes assigned to this bin (3):
- Atru.chr3.3572
- Atru.chr3.3574
- Atru.chr3.3575
